Organism: Physcomitrium patens
Source: MapMan bin assignment (MapMan store resource 542)

Reader (2):
pp3c10_17810v3.1 pp3c3_33560v3.1

MapMan bin: RNA processing > RNA modification > mRNA methylation > N6-methyladenosine methylation reading
Identifier: 16.2.5.2
Parent bin: RNA processing > RNA modification > mRNA methylation
Child terms with annotated genes: RNA processing > RNA modification > mRNA methylation > N6-methyladenosine methylation reading > methylation reader (ECT) (2)
